Target: TMEM225
Organism: Homo sapiens
Evidence: text mining, prediction, high-throughput screens or automatic expansion of pathway diagrams; not curated as such by hand
Identifier: Q6GV28
Protein name: Transmembrane protein 225

Text-mined or predicted regulation:
- Transcription factors without a cited paper, each regulates transcription of TMEM225: HES1 [ReMap, DoRothEA confidence D]

Intercellular roles and location: cell surface, intracellular, transmembrane